Organism: Bradyrhizobium neotropicale. Proteins placed by automatic annotation (unreviewed entries).

Sub-pathway: N-formimidoyl-L-glutamate from L-histidine
Step 1 of 3: histidine ammonia-lyase (EC 4.3.1.3). Genes: hutH (AXW67_03525, A0A176ZEG7)
  L-histidine = trans-urocanate + NH4(+) [RHEA:21232]
Step 2 of 3: urocanate hydratase (EC 4.2.1.49). Genes: hutU (AXW67_03520, A0A176ZFH3)
  4-imidazolone-5-propanoate = trans-urocanate + H2O [RHEA:13101]
Step 3 of 3: imidazolonepropionase (EC 3.5.2.7). Genes: hutI (AXW67_03530, A0A176ZFP6)
  4-imidazolone-5-propanoate + H2O = N-formimidoyl-L-glutamate [RHEA:23660]

Pathway: L-histidine degradation into L-glutamate (amino-acid degradation) in Bradyrhizobium neotropicale.
